Organism: Lotus japonicus
Source: MapMan bin assignment (PLAZA 5.0)

Genes assigned to this bin (4):
Lj4g0010593, Lj1g0025290, Lj3g0014555, Lj6g0021045

MapMan bin: Cell cycle organisation > organellar DNA replication > genome stability maintenance > recombinase (RecA)
Identifier: 13.5.8.1
Parent bin: Cell cycle organisation > organellar DNA replication > genome stability maintenance
